Pathway: Fructose and mannose metabolism - Flavobacterium dauae
KEGG pathway fda00051
Organism: Flavobacterium dauae (Prokaryotes > Bacteria > Bacteroidota > Flavobacterium)
Projected from a reference pathway through KEGG orthologs, so not all of it need apply to this organism.
Class: Metabolism > Carbohydrate metabolism

GDP-Man biosynthesis, Fru-6P => GDP-Man (module M01000, complete in this genome)
1. D-Fructose 6-phosphate <=> D-Mannose 6-phosphate. D-Mannose 6-phosphate <=> D-Fructose 6-phosphate (R00772, EC 5.3.1.8). Catalysed by mannose-6-phosphate isomerase: NU10_04235.
2. D-Mannose 6-phosphate <=> D-Mannose 1-phosphate (R01818, EC 5.4.2.8). Catalysed by phosphomannomutase: glmM (NU10_03355).
3. D-Mannose 1-phosphate => GDP-mannose. GTP + D-Mannose 1-phosphate <=> Diphosphate + GDP-mannose (R00885, EC 2.7.7.13). Catalysed by mannose-1-phosphate guanylyltransferase: NU10_12135.

Further reactions
* D-Fructose 6-phosphate => D-Fructose 1,6-bisphosphate. ATP + D-Fructose 6-phosphate <=> ADP + D-Fructose 1,6-bisphosphate (R00756, EC 2.7.1.11). Catalysed by 6-phosphofructokinase 1: pfkA (NU10_07445).
* D-Fructose 1,6-bisphosphate => D-Fructose 6-phosphate. D-Fructose 1,6-bisphosphate + H2O <=> D-Fructose 6-phosphate + Orthophosphate (R00762, EC 3.1.3.11). Catalysed by fructose-1,6-bisphosphatase I: fbp (NU10_12510).
* D-Fructose 1,6-bisphosphate <=> D-Glyceraldehyde 3-phosphate. D-Fructose 1,6-bisphosphate <=> Glycerone phosphate + D-Glyceraldehyde 3-phosphate (R01068, EC 4.1.2.13). Catalysed by fructose-bisphosphate aldolase, class II: fbaA (NU10_09850).
* D-Glyceraldehyde 3-phosphate <=> Glycerone phosphate (R01015, EC 5.3.1.1). Catalysed by triosephosphate isomerase (TIM): tpiA (NU10_09725).
* D-Fructose 1-phosphate <=> Glycerone phosphate + D-Glyceraldehyde (R02568, EC 4.1.2.13). Catalysed by fructose-bisphosphate aldolase, class II: fbaA.
* D-Allose 6-phosphate <=> D-Allulose 6-phosphate (R09030, EC 5.3.1.6). Catalysed by ribose 5-phosphate isomerase B: rpiB (NU10_13505).

Modules complete in this genome
* GDP-Man biosynthesis, Fru-6P => GDP-Man (M01000)
